Lipid A biosynthesis in Leptothermofonsia sichuanensis E412

Genome GCF_019891175.1 (Cyanobacteriota); 4 of 9 orthologous groups present.

- LpxA, Acyl-[acyl carrier protein]--UDP-N-acetylglucosamine O-acyltransferase (COG1043; EC 2.3.1.129): J5X98_RS15395 (WP_223046141.1, 276 aa)
- LpxC, UDP-3-O-acyl-N-acetylglucosamine deacetylase (COG0774; EC 3.5.1.108): J5X98_RS15405 (WP_223046143.1, 298 aa)
- LpxD, UDP-3-O-[3-hydroxymyristoyl] glucosamine N-acyltransferase (COG1044; EC 2.3.1.191): J5X98_RS01795 (WP_223048499.1, 348 aa)
- LpxB, Lipid A disaccharide synthetase (COG0763; EC 2.4.1.182): J5X98_RS00935 (WP_223048354.1, 451 aa), J5X98_RS15390 (WP_223050765.1, 401 aa)
Not found in this genome: LpxK (COG1663), KdsA (COG2877), KdsB (COG1212), KdtA (COG1519), LpxP (COG1560)
